Pathway: Ubiquinone and other terpenoid-quinone biosynthesis - Actinoplanes missouriensis
KEGG pathway ams00130
Organism: Actinoplanes missouriensis (Prokaryotes > Bacteria > Actinomycetota > Actinoplanes)
Genes are placed on KEGG's reference pathway by orthology. The organism may not use every step.
Class: Metabolism > Metabolism of cofactors and vitamins

[Menaquinone biosynthesis, futalosine pathway (module M00930, complete in this genome)]
(1) Chorismate => 3-[(1-Carboxyvinyl)oxy]benzoate. Chorismate <=> 3-[(1-Carboxyvinyl)oxy]benzoate + H2O (R10666, EC 4.2.1.151). Catalysed by chorismate dehydratase: AMIS_2170.
(2) 3-[(1-Carboxyvinyl)oxy]benzoate => 6-Amino-6-deoxyfutalosine. S-Adenosyl-L-methionine + 3-[(1-Carboxyvinyl)oxy]benzoate + H2O <=> 6-Amino-6-deoxyfutalosine + L-Methionine + HCO3- (R10667, EC 2.5.1.120). Catalysed by aminodeoxyfutalosine synthase: AMIS_2050.
(3) 6-Amino-6-deoxyfutalosine => Futalosine. 6-Amino-6-deoxyfutalosine + H2O <=> Futalosine + Ammonia (R10695, EC 3.5.4.40). Catalysed by aminodeoxyfutalosine deaminase: AMIS_63020.
(4) Futalosine => Dehypoxanthine futalosine. Futalosine + H2O <=> Dehypoxanthine futalosine + Hypoxanthine (R08587, EC 3.2.2.26). Catalysed by futalosine hydrolase: AMIS_3780.
(5) Dehypoxanthine futalosine => Cyclic dehypoxanthine futalosine. Dehypoxanthine futalosine + S-Adenosyl-L-methionine <=> Cyclic dehypoxanthine futalosine + 5'-Deoxyadenosine + L-Methionine (R08588, EC 1.21.98.1). Catalysed by cyclic dehypoxanthinyl futalosine synthase: AMIS_2210.
(6) Cyclic dehypoxanthine futalosine => 1,4-Dihydroxy-6-naphthoate. Cyclic dehypoxanthine futalosine <=> 1,4-Dihydroxy-6-naphthoate + Glycerone (R08589, EC 4.1.99.29). Catalysed by 5,8-dihydroxy-2-naphthoate synthase: AMIS_3720.

[Ubiquinone biosynthesis, prokaryotes, chorismate (+ polyprenyl-PP) => ubiquinol (module M00117, partly present)]
(1) Chorismate <=> 4-Hydroxybenzoate. Reaction R01302. No gene is listed for this step.
(2) 4-Hydroxybenzoate + all-trans-Polyprenyl diphosphate => 4-Hydroxy-3-polyprenylbenzoate. all-trans-Polyprenyl diphosphate + 4-Hydroxybenzoate <=> 4-Hydroxy-3-polyprenylbenzoate + Diphosphate (R05000, EC 2.5.1.39). Catalysed by 4-hydroxybenzoate polyprenyltransferase: AMIS_1940.
(3) 4-Hydroxy-3-polyprenylbenzoate => 2-Polyprenylphenol. 2-Polyprenylphenol + CO2 <=> 4-Hydroxy-3-polyprenylbenzoate (R04985, EC 4.1.1.98). Catalysed by 4-hydroxy-3-polyprenylbenzoate decarboxylase: AMIS_1930; flavin prenyltransferase: AMIS_1970.
(4) 2-Polyprenylphenol => 2-Polyprenyl-6-hydroxyphenol. Reaction R08768. No gene is listed for this step.
(5) 2-Polyprenyl-6-hydroxyphenol => 2-Polyprenyl-6-methoxyphenol. 2-Polyprenyl-6-hydroxyphenol + S-Adenosyl-L-methionine <=> 2-Polyprenyl-6-methoxyphenol + S-Adenosyl-L-homocysteine (R08769, EC 2.1.1.222). Catalysed by 2-polyprenyl-6-hydroxyphenyl methylase / 3-demethylubiquinone-9 3-methyltransferase: agqC (AMIS_77580).
(6) 2-Polyprenyl-6-methoxyphenol => 2-Methoxy-6-all-trans-polyprenyl-1,4-benzoquinol. Reaction R12658. No gene is listed for this step.
(7) 2-Methoxy-6-all-trans-polyprenyl-1,4-benzoquinol => 5-Methoxy-2-methyl-3-(all-trans-polyprenyl)benzene-1,4-diol. S-Adenosyl-L-methionine + 2-Methoxy-6-all-trans-polyprenyl-1,4-benzoquinol <=> S-Adenosyl-L-homocysteine + 5-Methoxy-2-methyl-3-(all-trans-polyprenyl)benzene-1,4-diol (R09737, EC 2.1.1.201). Catalysed by demethylmenaquinone methyltransferase / 2-methoxy-6-polyprenyl-1,4-benzoquinol methylase: ubiE (AMIS_2800).
(8) 5-Methoxy-2-methyl-3-(all-trans-polyprenyl)benzene-1,4-diol => 3-Demethylubiquinol. Reaction R12067. No gene is listed for this step.
(9) 3-Demethylubiquinol => Ubiquinol. S-Adenosyl-L-methionine + 3-Demethylubiquinol <=> S-Adenosyl-L-homocysteine + Ubiquinol (R12657, EC 2.1.1.64). Catalysed by 2-polyprenyl-6-hydroxyphenyl methylase / 3-demethylubiquinone-9 3-methyltransferase: agqC.

[Further reactions]
  (1R,6R)-6-Hydroxy-2-succinylcyclohexa-2,4-diene-1-carboxylate => 2-Succinylbenzoate. 2-Succinylbenzoate + H2O <=> (1R,6R)-6-Hydroxy-2-succinylcyclohexa-2,4-diene-1-carboxylate (R04031, EC 4.2.1.113). Catalysed by o-succinylbenzoate synthase: AMIS_36200.
  Demethylmenaquinol => Menaquinol. Demethylmenaquinol + S-Adenosyl-L-methionine <=> Menaquinol + S-Adenosyl-L-homocysteine (R09736, EC 2.1.1.163). Catalysed by demethylmenaquinone methyltransferase / 2-methoxy-6-polyprenyl-1,4-benzoquinol methylase: ubiE.
  Phylloquinone => Phylloquinol. Phylloquinone + NADH + H+ <=> Phylloquinol + NAD+ (R03816, EC 1.6.5.2). Catalysed by NAD(P)H dehydrogenase (quinone): AMIS_25320, AMIS_68250; NAD(P)H dehydrogenase (quinone): AMIS_25970, AMIS_37930, AMIS_48020.
  Menaquinone => Menaquinol. Menaquinone + H+ + NADH <=> Menaquinol + NAD+ (R02964, EC 1.6.5.2). Catalysed by NAD(P)H dehydrogenase (quinone): AMIS_25320, AMIS_68250; NAD(P)H dehydrogenase (quinone): AMIS_25970, AMIS_37930, AMIS_48020.
  3-(4-Hydroxyphenyl)pyruvate => Homogentisate. 3-(4-Hydroxyphenyl)pyruvate + Oxygen <=> Homogentisate + CO2 (R02521, EC 1.13.11.27). Catalysed by 4-hydroxyphenylpyruvate dioxygenase: AMIS_42960.
  2-Polyprenyl-6-methoxy-1,4-benzoquinone + S-Adenosyl-L-methionine <=> 2-Polyprenyl-3-methyl-6-methoxy-1,4-benzoquinone + S-Adenosyl-L-homocysteine (R08774). Catalysed by demethylmenaquinone methyltransferase / 2-methoxy-6-polyprenyl-1,4-benzoquinol methylase: ubiE.

[Modules complete in this genome]
  Menaquinone biosynthesis, futalosine pathway (M00930)
